Protein lipoylation via endogenous pathway in Tessaracoccus rhinocerotis

Class: Protein modification. Proteins placed by automatic annotation (unreviewed entries).

Sub-pathway: protein N(6)-(lipoyl)lysine from octanoyl-[acyl-carrier-protein]
Step 1 of 2: lipoyl(octanoyl) transferase (EC 2.3.1.181). Genes: lipB (FOJ82_06840, A0A553K289)
  octanoyl-[ACP] + L-lysyl-[protein] = N(6)-octanoyl-L-lysyl-[protein] + holo-[ACP] + H(+) [RHEA:17665]
Step 2 of 2: lipoyl synthase (EC 2.8.1.8). Genes: lipA (FOJ82_06835, A0A553K291)
  [[Fe-S] cluster scaffold protein carrying a second [4Fe-4S](2+) cluster] + N(6)-octanoyl-L-lysyl-[protein] + 2 oxidized [2Fe-2S]-[ferredoxin] + 2 S-adenosyl-L-methionine + 4 H(+) = [[Fe-S] cluster scaffold protein] + N(6)-[(R)-dihydrolipoyl]-L-lysyl-[protein] + 4 Fe(3+) + 2 hydrogen sulfide + 2 5'-deoxyadenosine + 2 L-methionine + 2 reduced [2Fe-2S]-[ferredoxin] [RHEA:16585]
